Organism: Corynebacterium testudinoris. Proteins placed by automatic annotation (unreviewed entries).

Sub-pathway: N-formimidoyl-L-glutamate from L-histidine
Step 1 of 3: histidine ammonia-lyase (EC 4.3.1.3). Genes: hutH (CTEST_05080, A0A0G3H9B1)
  L-histidine = trans-urocanate + NH4(+) [RHEA:21232]
Step 2 of 3: urocanate hydratase (EC 4.2.1.49). Genes: hutU (CTEST_05065, A0A0G3H6T1)
  4-imidazolone-5-propanoate = trans-urocanate + H2O [RHEA:13101]
Step 3 of 3: imidazolonepropionase (EC 3.5.2.7). Genes: hutI (CTEST_05075, A0A0G3HBB1)
  4-imidazolone-5-propanoate + H2O = N-formimidoyl-L-glutamate [RHEA:23660]

Sub-pathway: L-glutamate from N-formimidoyl-L-glutamate (hydrolase route)
Step 1 of 1: formimidoylglutamase (EC 3.5.3.8). Genes: hutG (CTEST_05055, A0A0G3H9A5)
  N-formimidoyl-L-glutamate + H2O = formamide + L-glutamate [RHEA:22492]

Pathway: L-histidine degradation into L-glutamate (amino-acid degradation) in Corynebacterium testudinoris.
